AGORA2 Clostridium acetobutylicum ATCC 824: Selenoamino acid metabolism
Organism: Clostridium acetobutylicum ATCC 824
3 reactions and 3 genes.

1. Cystathionine Gamma-Lyase (HMR_7137), EC 4.4.1.1
   H2O + selenomethionine ⇌ 2-Oxobutanoate + Methaneselenol + Ammonium  (cytosol)
   Genes: 272562.8.1140.peg
   KEGG R04770

2. Se-Adenosylselenohomocysteine Hydrolase (SEAHCYSHYD), EC 3.3.1.1
   H2O + Se-Adenosylselenohomocysteine → Adenosine + Selenohomocysteine  (cytosol)
   Genes: g.602.peg.2498
   MetaNetX MNXR4794

3. Selanocystathionine Beta-Synthase (SELCYSTS), EC 4.2.1.22
   Selenohomocysteine + L-serine → H2O + Selenocystathionine  (cytosol)
   Genes: g.602.peg.382
   MetaNetX MNXR4803